Organism: Cucumis sativus
Source: MapMan bin assignment (MapMan store resource 536)

Genes assigned to this bin (1):
- csav3_3g046670

MapMan bin: RNA biosynthesis > RNA polymerase II-dependent transcription > upstream transcription pausing > regulatory protein (BDR)
Identifier: 15.3.7.1
Parent bin: RNA biosynthesis > RNA polymerase II-dependent transcription > upstream transcription pausing
